# Vesicle trafficking > endocytic trafficking > Retromer-mediated protein recycling > Retromer complex > component VPS35

Organism: Zostera marina
Source: MapMan bin assignment (PLAZA 5.0)

Genes assigned to this bin (1):
- Zosma06g03740

Identifier: 22.4.2.1.1
Parent bin: Vesicle trafficking > endocytic trafficking > Retromer-mediated protein recycling > Retromer complex
